# Taurine and hypotaurine metabolism - Leifsonia shinshuensis
KEGG pathway lse00430
Organism: Leifsonia shinshuensis (Prokaryotes > Bacteria > Actinomycetota > Leifsonia)
Derived from the reference map by orthology, which does not show that the pathway is active here.
Only part of this genome's gene assignments is listed here.
Class: Metabolism > Metabolism of other amino acids

[Phosphate acetyltransferase-acetate kinase pathway, acetyl-CoA => acetate (module M00579, complete in this genome)]
1) Acetyl-CoA <=> Acetyl phosphate. Acetyl-CoA + Orthophosphate <=> CoA + Acetyl phosphate (R00230, EC 2.3.1.8). Catalysed by phosphate acetyltransferase: F1C12_08675.
2) Acetyl phosphate <=> Acetate. ATP + Acetate <=> ADP + Acetyl phosphate (R00315, EC 2.7.2.1). Catalysed by acetate kinase: F1C12_08670.

[Further reactions]
  L-Cysteate => Taurine. L-Cysteate <=> Taurine + CO2 (R01682, EC 4.1.1.15). Catalysed by glutamate decarboxylase: F1C12_00525, F1C12_15355.
  2-Oxoglutarate + Taurine => L-Glutamate + Sulfoacetaldehyde. Taurine + 2-Oxoglutarate <=> Sulfoacetaldehyde + L-Glutamate (R01684, EC 2.6.1.55). Catalysed by taurine---2-oxoglutarate transaminase: F1C12_00545.
  Taurine => 5-L-Glutamyl-taurine. (5-L-Glutamyl)-peptide + Taurine <=> Peptide + 5-L-Glutamyl-taurine (R01687, EC 2.3.2.2). Catalysed by gamma-glutamyltranspeptidase / glutathione hydrolase: F1C12_07580.
  L-Alanine <=> Pyruvate. L-Alanine + NAD+ + H2O <=> Pyruvate + Ammonia + NADH + H+ (R00396, EC 1.4.1.1). Catalysed by alanine dehydrogenase: ald (F1C12_02965).
  3-Sulfino-L-alanine => Hypotaurine. 3-Sulfino-L-alanine <=> Hypotaurine + CO2 (R02466, EC 4.1.1.15). Catalysed by glutamate decarboxylase: F1C12_00525, F1C12_15355.

[Modules complete in this genome]
  Phosphate acetyltransferase-acetate kinase pathway, acetyl-CoA => acetate (M00579)
